D-alanine biosynthesis in Devosia aurantiaca

Class: Amino-acid biosynthesis. Proteins placed by automatic annotation (unreviewed entries).

Sub-pathway: D-alanine from L-alanine
Step 1 of 1: alanine racemase (EC 5.1.1.1). Genes: alr (G5575_16010, A0A6M1SV25)
  L-alanine = D-alanine [RHEA:20249]
